CTP biosynthesis via de novo pathway in Seonamhaeicola aphaedonensis

Class: Pyrimidine metabolism. Proteins placed by automatic annotation (unreviewed entries).

Sub-pathway: UDP from UMP (UMPK route)
Step 1 of 1: UMP kinase (EC 2.7.4.22). Genes: pyrH (DFQ02_101552, A0A3D9HM05)
  UMP + ATP = UDP + ADP [RHEA:24400]

Sub-pathway: CTP from UDP
Step 2 of 2: CTP synthase (glutamine hydrolyzing) (EC 6.3.4.2). Genes: pyrG (DFQ02_106240, A0A3D9HDQ6)
  UTP + L-glutamine + ATP + H2O = CTP + L-glutamate + ADP + phosphate + 2 H(+) [RHEA:26426]
  L-glutamine + H2O = L-glutamate + NH4(+) [RHEA:15889]
  UTP + NH4(+) + ATP = CTP + ADP + phosphate + 2 H(+) [RHEA:16597]
